# Chromatin organisation > nucleosome remodeling > other chromatin remodeling activities > Rad5/16-like group > chromatin remodeling factor (Ris1)

Organism: Lupinus albus
Source: MapMan bin assignment (PLAZA 5.0)

Genes assigned to this bin (6):
- Lalb_Chr02g0143741
- Lalb_Chr05g0218291
- Lalb_Chr06g0164041
- Lalb_Chr15g0089931
- Lalb_Chr16g0383481
- Lalb_Chr21g0307081

Identifier: 12.4.8.3.3
Parent bin: Chromatin organisation > nucleosome remodeling > other chromatin remodeling activities > Rad5/16-like group
